Glycogen biosynthesis in Rhodoblastus sphagnicola

Class: Glycan biosynthesis. Proteins placed by automatic annotation (unreviewed entries).

Member: glucose-1-phosphate adenylyltransferase (EC 2.7.7.27). Genes: glgC (CCR94_16865, A0A2S6N2C0)
  alpha-D-glucose 1-phosphate + ATP + H(+) = ADP-alpha-D-glucose + diphosphate [RHEA:12120]
Member: starch synthase (EC 2.4.1.21). Genes: glgA (CCR94_16860, A0A2S6N2D3)
  [(1->4)-alpha-D-glucosyl](n) + ADP-alpha-D-glucose = [(1->4)-alpha-D-glucosyl](n+1) + ADP + H(+) [RHEA:18189]
Other members. Genes: glgB (CCR94_16870, A0A2S6N2D8)
